A KEGG organism pathway
Organism: Thalassospira xiamenensis (Prokaryotes > Bacteria > Alphaproteobacteria > Thalassospira)
Projected from a reference pathway through KEGG orthologs, so not all of it need apply to this organism.

Reaction sequence 1
(1) Acetyl-CoA + Oxaloacetate <=> Citrate. Citrate + CoA <=> Acetyl-CoA + H2O + Oxaloacetate (R00351, EC 2.3.3.1). Catalysed by citrate synthase: TH3_10430, TH3_08255, TH3_19505.
(2) Citrate <=> Isocitrate. Citrate <=> cis-Aconitate + H2O (R01325, EC 4.2.1.3). Catalysed by aconitate hydratase: TH3_17195. Then: Isocitrate <=> cis-Aconitate + H2O (R01900, EC 4.2.1.3). Catalysed by aconitate hydratase: TH3_17195. Alternatively: Citrate <=> Isocitrate (R01324, EC 4.2.1.3). Catalysed by aconitate hydratase: TH3_17195.
(3) Isocitrate => 2-Oxoglutarate. Isocitrate + NADP+ <=> Oxalosuccinate + NADPH + H+ (R01899, EC 1.1.1.42). Catalysed by isocitrate dehydrogenase: TH3_04170. Then: Oxalosuccinate <=> 2-Oxoglutarate + CO2 (R00268, EC 1.1.1.42). Catalysed by isocitrate dehydrogenase: TH3_04170. Alternatively: Isocitrate + NADP+ <=> 2-Oxoglutarate + CO2 + NADPH + H+ (R00267, EC 1.1.1.42). Catalysed by isocitrate dehydrogenase: TH3_04170.
(4) 2-Oxoglutarate + Enzyme N6-(lipoyl)lysine => [Dihydrolipoyllysine-residue succinyltransferase] S-succinyldihydrolipoyllysine. 2-Oxoglutarate + Thiamin diphosphate <=> 3-Carboxy-1-hydroxypropyl-ThPP + CO2 (R00621, EC 1.2.4.2). Catalysed by 2-oxoglutarate dehydrogenase E1 component: sucA (TH3_01290). Then: 3-Carboxy-1-hydroxypropyl-ThPP + Enzyme N6-(lipoyl)lysine <=> [Dihydrolipoyllysine-residue succinyltransferase] S-succinyldihydrolipoyllysine + Thiamin diphosphate (R03316, EC 1.2.4.2). Catalysed by 2-oxoglutarate dehydrogenase E1 component: sucA. Alternatively: 2-Oxoglutarate + Enzyme N6-(lipoyl)lysine <=> [Dihydrolipoyllysine-residue succinyltransferase] S-succinyldihydrolipoyllysine + CO2 (R01700, EC 1.2.4.2). Catalysed by 2-oxoglutarate dehydrogenase E1 component: sucA.
(5) [Dihydrolipoyllysine-residue succinyltransferase] S-succinyldihydrolipoyllysine <=> Succinyl-CoA + Enzyme N6-(dihydrolipoyl)lysine. Succinyl-CoA + Enzyme N6-(dihydrolipoyl)lysine <=> CoA + [Dihydrolipoyllysine-residue succinyltransferase] S-succinyldihydrolipoyllysine (R02570, EC 2.3.1.61). Catalysed by 2-oxoglutarate dehydrogenase E2 component (dihydrolipoamide succinyltransferase): TH3_01285.
(6) Enzyme N6-(dihydrolipoyl)lysine <=> Enzyme N6-(lipoyl)lysine. Enzyme N6-(dihydrolipoyl)lysine + NAD+ <=> Enzyme N6-(lipoyl)lysine + NADH + H+ (R07618, EC 1.8.1.4). Catalysed by dihydrolipoyl dehydrogenase: TH3_01280, TH3_10310.
(7) Succinyl-CoA <=> Succinate. ATP + Succinate + CoA <=> ADP + Orthophosphate + Succinyl-CoA (R00405, EC 6.2.1.5). Catalysed by succinyl-CoA synthetase alpha subunit: TH3_01295; succinyl-CoA synthetase beta subunit: TH3_01300.
(8) Succinate <=> Fumarate. Quinone + Succinate <=> Hydroquinone + Fumarate (R02164, EC 1.3.5.1). Catalysed by succinate dehydrogenase flavoprotein subunit: sdhA (TH3_18430); succinate dehydrogenase iron-sulfur subunit: TH3_18425; succinate dehydrogenase cytochrome b subunit: TH3_18440; succinate dehydrogenase membrane anchor subunit: TH3_18435.
(9) Fumarate <=> (S)-Malate. (S)-Malate <=> Fumarate + H2O (R01082, EC 4.2.1.2). Catalysed by fumarate hydratase, class I: TH3_05295; fumarate hydratase, class II: fumC (TH3_03210).
(10) (S)-Malate <=> Oxaloacetate. (S)-Malate + NAD+ <=> Oxaloacetate + NADH + H+ (R00342, EC 1.1.1.37). Catalysed by malate dehydrogenase: TH3_01305.

Reaction sequence 2
(1) Pyruvate + Thiamin diphosphate => 2-(alpha-Hydroxyethyl)thiamine diphosphate. Pyruvate + Thiamin diphosphate <=> 2-(alpha-Hydroxyethyl)thiamine diphosphate + CO2 (R00014, EC 1.2.4.1). Catalysed by pyruvate dehydrogenase E1 component subunit alpha: TH3_10325; pyruvate dehydrogenase E1 component subunit beta: TH3_10320; pyruvate dehydrogenase E1 component: TH3_18165.
(2) 2-(alpha-Hydroxyethyl)thiamine diphosphate + Enzyme N6-(lipoyl)lysine <=> [Dihydrolipoyllysine-residue acetyltransferase] S-acetyldihydrolipoyllysine + Thiamin diphosphate (R03270, EC 1.2.4.1). Catalysed by pyruvate dehydrogenase E1 component subunit alpha: TH3_10325; pyruvate dehydrogenase E1 component subunit beta: TH3_10320; pyruvate dehydrogenase E1 component: TH3_18165.
(3) [Dihydrolipoyllysine-residue acetyltransferase] S-acetyldihydrolipoyllysine <=> Acetyl-CoA + Enzyme N6-(dihydrolipoyl)lysine. Acetyl-CoA + Enzyme N6-(dihydrolipoyl)lysine <=> CoA + [Dihydrolipoyllysine-residue acetyltransferase] S-acetyldihydrolipoyllysine (R02569, EC 2.3.1.12). Catalysed by pyruvate dehydrogenase E2 component (dihydrolipoyllysine-residue acetyltransferase): TH3_10315.
- Alternative to steps 1-3: Pyruvate => Acetyl-CoA. Pyruvate + CoA + NAD+ <=> Acetyl-CoA + CO2 + NADH + H+ (R00209, EC 1.2.1.104). Catalysed by pyruvate dehydrogenase E1 component subunit alpha: TH3_10325; pyruvate dehydrogenase E1 component subunit beta: TH3_10320; pyruvate dehydrogenase E1 component: TH3_18165; dihydrolipoyl dehydrogenase: TH3_01280, TH3_10310; pyruvate dehydrogenase E2 component (dihydrolipoyllysine-residue acetyltransferase): TH3_10315.
(4) Enzyme N6-(dihydrolipoyl)lysine <=> Enzyme N6-(lipoyl)lysine. Reaction R07618 (TH3_01280, TH3_10310), as in step 6 of reaction sequence 1.

Further reactions
- Oxaloacetate => Phosphoenolpyruvate. ATP + Oxaloacetate <=> ADP + Phosphoenolpyruvate + CO2 (R00341, EC 4.1.1.49). Catalysed by phosphoenolpyruvate carboxykinase (ATP): TH3_00565.
- Pyruvate => Oxaloacetate. ATP + Pyruvate + HCO3- <=> ADP + Orthophosphate + Oxaloacetate (R00344, EC 6.4.1.1). Catalysed by pyruvate carboxylase: TH3_17895.

Compounds on the reference map, across all species
Pyruvate; Acetyl-CoA; 2-Oxoglutarate; Oxaloacetate; Succinate; Thiamin diphosphate; Phosphoenolpyruvate; Succinyl-CoA; Fumarate; (S)-Malate; Citrate; Isocitrate; cis-Aconitate; 2-(alpha-Hydroxyethyl)thiamine diphosphate; Oxalosuccinate; 3-Carboxy-1-hydroxypropyl-ThPP; Enzyme N6-(lipoyl)lysine; Enzyme N6-(dihydrolipoyl)lysine; [Dihydrolipoyllysine-residue succinyltransferase] S-succinyldihydrolipoyllysine; [Dihydrolipoyllysine-residue acetyltransferase] S-acetyldihydrolipoyllysine

The pathway described above: Citrate cycle (TCA cycle) - Thalassospira xiamenensis
KEGG pathway txi00020
Class: Metabolism > Carbohydrate metabolism

The citrate cycle (TCA cycle, Krebs cycle) is an important aerobic pathway for the final steps of the oxidation of carbohydrates and fatty acids. The cycle starts with acetyl-CoA, the activated form of acetate, derived from glycolysis and pyruvate oxidation for carbohydrates and from beta oxidation of fatty acids. The two-carbon acetyl group in acetyl-CoA is transferred to the four-carbon compound of oxaloacetate to form the six-carbon compound of citrate. In a series of reactions two carbons in citrate are oxidized to CO2 and the reaction pathway supplies NADH for use in the oxidative phosphorylation and other metabolic processes. The pathway also supplies important precursor metabolites including 2-oxoglutarate. At the end of the cycle the remaining four-carbon part is transformed back to oxaloacetate. According to the genome sequence data, many organisms seem to lack genes for the full cycle, but contain genes for specific segments.

Modules complete in this genome
- Citrate cycle, first carbon oxidation, oxaloacetate => 2-oxoglutarate (M00010)
- Citrate cycle, second carbon oxidation, 2-oxoglutarate => oxaloacetate (M00011)
- Gluconeogenesis, oxaloacetate => fructose-6P (M00003)
- Citrate cycle (TCA cycle, Krebs cycle) (M00009)
- Pyruvate oxidation, pyruvate => acetyl-CoA (M00307)

Related pathways
- Glycolysis / Gluconeogenesis; Ascorbate and aldarate metabolism; Fatty acid biosynthesis; Fatty acid degradation; Oxidative phosphorylation; Arginine biosynthesis; Alanine, aspartate and glutamate metabolism; Valine, leucine and isoleucine degradation; Tyrosine metabolism; D-Amino acid metabolism; Glyoxylate and dicarboxylate metabolism
